IMP biosynthesis via de novo pathway in Streptomyces mutabilis

Class: Purine metabolism. Proteins placed by automatic annotation (unreviewed entries).

Sub-pathway: IMP from 5-formamido-1-(5-phospho-D-ribosyl)imidazole-4-carboxamide
Step 1 of 1: IMP cyclohydrolase (EC 3.5.4.10); phosphoribosylaminoimidazolecarboxamide formyltransferase (EC 2.1.2.3). Genes: purH (FM21_25470, A0A086MZ09)
  IMP + H2O = 5-formamido-1-(5-phospho-D-ribosyl)imidazole-4-carboxamide [RHEA:18445]
  (6R)-10-formyltetrahydrofolate + 5-amino-1-(5-phospho-beta-D-ribosyl)imidazole-4-carboxamide = 5-formamido-1-(5-phospho-D-ribosyl)imidazole-4-carboxamide + (6S)-5,6,7,8-tetrahydrofolate [RHEA:22192]

Sub-pathway: N(1)-(5-phospho-D-ribosyl)glycinamide from 5-phospho-alpha-D-ribose 1-diphosphate
Step 1 of 2: amidophosphoribosyltransferase (EC 2.4.2.14). Genes: purF (FM21_29140, A0A086MTL2)
  5-phospho-beta-D-ribosylamine + L-glutamate + diphosphate = 5-phospho-alpha-D-ribose 1-diphosphate + L-glutamine + H2O [RHEA:14905]
Step 2 of 2: phosphoribosylamine--glycine ligase (EC 6.3.4.13). Genes: purD (FM21_29230, A0A086MTM5)
  5-phospho-beta-D-ribosylamine + glycine + ATP = N(1)-(5-phospho-beta-D-ribosyl)glycinamide + ADP + phosphate + H(+) [RHEA:17453]

Sub-pathway: N(2)-formyl-N(1)-(5-phospho-D-ribosyl)glycinamide from N(1)-(5-phospho-D-ribosyl)glycinamide (10-formyl THF route)
Step 1 of 1: phosphoribosylglycinamide formyltransferase 1 (EC 2.1.2.2). Genes: purN (FM21_25475, A0A086MZ10)
  N(1)-(5-phospho-beta-D-ribosyl)glycinamide + (6R)-10-formyltetrahydrofolate = N(2)-formyl-N(1)-(5-phospho-beta-D-ribosyl)glycinamide + (6S)-5,6,7,8-tetrahydrofolate + H(+) [RHEA:15053]

Sub-pathway: 5-amino-1-(5-phospho-D-ribosyl)imidazole from N(2)-formyl-N(1)-(5-phospho-D-ribosyl)glycinamide
Step 1 of 2: phosphoribosylformylglycinamidine synthase (EC 6.3.5.3). Genes: purS (FM21_29170, A0A086MTL6)
  N(2)-formyl-N(1)-(5-phospho-beta-D-ribosyl)glycinamide + L-glutamine + ATP + H2O = 2-formamido-N(1)-(5-O-phospho-beta-D-ribosyl)acetamidine + L-glutamate + ADP + phosphate + H(+) [RHEA:17129]
Step 1 of 2: phosphoribosylformylglycinamidine synthase (EC 6.3.5.3); glutaminase (EC 3.5.1.2). Genes: purQ (FM21_29165, A0A086MTL5)
  N(2)-formyl-N(1)-(5-phospho-beta-D-ribosyl)glycinamide + L-glutamine + ATP + H2O = 2-formamido-N(1)-(5-O-phospho-beta-D-ribosyl)acetamidine + L-glutamate + ADP + phosphate + H(+) [RHEA:17129]
  L-glutamine + H2O = L-glutamate + NH4(+) [RHEA:15889]
Step 2 of 2: phosphoribosylformylglycinamidine cyclo-ligase (EC 6.3.3.1). Genes: purM (FM21_29135, A0A086MTL1)
  2-formamido-N(1)-(5-O-phospho-beta-D-ribosyl)acetamidine + ATP = 5-amino-1-(5-phospho-beta-D-ribosyl)imidazole + ADP + phosphate + H(+) [RHEA:23032]

Sub-pathway: 5-amino-1-(5-phospho-D-ribosyl)imidazole-4-carboxylate from 5-amino-1-(5-phospho-D-ribosyl)imidazole (N5-CAIR route)
Step 1 of 2: 5-(carboxyamino)imidazole ribonucleotide synthase (EC 6.3.4.18). Genes: purK (FM21_03145, A0A086N1Z2)
  5-amino-1-(5-phospho-beta-D-ribosyl)imidazole + hydrogencarbonate + ATP = 5-carboxyamino-1-(5-phospho-D-ribosyl)imidazole + ADP + phosphate + 2 H(+) [RHEA:19317]
Step 2 of 2: 5-(carboxyamino)imidazole ribonucleotide mutase (EC 5.4.99.18). Genes: purE (FM21_03150, A0A086N1Z3)
  5-carboxyamino-1-(5-phospho-D-ribosyl)imidazole + H(+) = 5-amino-1-(5-phospho-D-ribosyl)imidazole-4-carboxylate [RHEA:13193]

Sub-pathway: 5-amino-1-(5-phospho-D-ribosyl)imidazole-4-carboxamide from 5-amino-1-(5-phospho-D-ribosyl)imidazole-4-carboxylate
Step 1 of 2: phosphoribosylaminoimidazolesuccinocarboxamide synthase (EC 6.3.2.6). Genes: purC (FM21_29215, A0A086MTM2)
  5-amino-1-(5-phospho-D-ribosyl)imidazole-4-carboxylate + L-aspartate + ATP = (2S)-2-[5-amino-1-(5-phospho-beta-D-ribosyl)imidazole-4-carboxamido]succinate + ADP + phosphate + 2 H(+) [RHEA:22628]
Step 2 of 2: adenylosuccinate lyase (EC 4.3.2.2). Genes: FM21_11805 (A0A086N6G6)
  N(6)-(1,2-dicarboxyethyl)-AMP = fumarate + AMP [RHEA:16853]
  (2S)-2-[5-amino-1-(5-phospho-beta-D-ribosyl)imidazole-4-carboxamido]succinate = 5-amino-1-(5-phospho-beta-D-ribosyl)imidazole-4-carboxamide + fumarate [RHEA:23920]

Sub-pathway: formate from 10-formyl-5,6,7,8-tetrahydrofolate
Step 1 of 1: formyltetrahydrofolate deformylase (EC 3.5.1.10). Genes: purU (FM21_27635, A0A086N050)
  (6R)-10-formyltetrahydrofolate + H2O = (6S)-5,6,7,8-tetrahydrofolate + formate + H(+) [RHEA:19833]
